# Sphingolipid metabolism - Mixta calida
KEGG pathway pcd00600
Organism: Mixta calida (Prokaryotes > Bacteria > Enterobacteria > Mixta)
Projected from a reference pathway through KEGG orthologs, so not all of it need apply to this organism.
Class: Metabolism > Lipid metabolism

Reactions
Lactosylceramide => Glucosylceramide. Lactosylceramide + H2O <=> Glucosylceramide + D-Galactose (R03355, EC 3.2.1.23). Catalysed by beta-galactosidase: lacZ (C2E16_00725), lacZ (C2E16_08590).
Gangliotriaosylceramide-II3 sulfate => Lactosylceramide sulfate. Gangliotriaosylceramide-II3 sulfate + H2O <=> Lactosylceramide sulfate + N-Acetyl-D-galactosamine (R12963, EC 3.2.1.52). Catalysed by hexosaminidase: C2E16_02925.
Globoside => alpha-D-Galactosyl-(1->4)-beta-D-galactosyl-(1->4)-beta-D-glucosyl-(1<->1)-ceramide. alpha-D-Galactosyl-(1->4)-beta-D-galactosyl-(1->4)-beta-D-glucosyl-(1<->1)-ceramide + N-Acetyl-D-galactosamine <=> Globoside + H2O (R04184, EC 3.2.1.52). Catalysed by hexosaminidase: C2E16_02925.
N-Acetyl-D-galactosaminyl-(N-acetylneuraminyl)-D-galactosyl-D-glucosylceramide => GM3. N-Acetyl-D-galactosaminyl-(N-acetylneuraminyl)-D-galactosyl-D-glucosylceramide + H2O <=> GM3 + N-Acetyl-D-galactosamine (R04586, EC 3.2.1.52). Catalysed by hexosaminidase: C2E16_02925.
GA2 => Lactosylceramide. GA2 + H2O <=> Lactosylceramide + N-Acetyl-D-galactosamine (R03492, EC 3.2.1.52). Catalysed by hexosaminidase: C2E16_02925.

Compounds on the reference map, across all species
L-Serine; Palmitoyl-CoA; N-Acylsphingosine; Sphingosine; Ethanolamine phosphate; Sphingomyelin; Sphinganine; Sphinganine 1-phosphate; Glucosylceramide; Lactosylceramide; Psychosine; Galactosylceramide; 3-Dehydrosphinganine; Ceramide 1-phosphate; D-Glucosylsphingosine; Globoside; Lactosylceramide sulfate; Sphingosyl-phosphocholine; GM3; alpha-D-Galactosyl-(1->4)-beta-D-galactosyl-(1->4)-beta-D-glucosyl-(1<->1)-ceramide; N-Acetyl-D-galactosaminyl-(N-acetylneuraminyl)-D-galactosyl-D-glucosylceramide; D-Galactosyl-N-acetyl-D-galactosaminyl-(N-acetylneuraminyl)-D-galactosyl-D-glucosylceramide; Ceramide 2-aminoethylphosphonate; Ceramide phosphoethanolamine; Sphingosine 1-phosphate; Sulfatide; Digalactosylceramide; Digalactosylceramide sulfate; GM4; GA2; GA1; Dihydroceramide; Phytosphingosine; Phytoceramide; Gangliotriaosylceramide-II3 sulfate; Oxidized ceramide

Related pathways
Glycine, serine and threonine metabolism
